# Galactose metabolism - Streptomyces aurantiacus
KEGG pathway sgm00052
Organism: Streptomyces aurantiacus (Prokaryotes > Bacteria > Actinomycetota > Streptomyces)
The steps and any description are KEGG's general ones. This genome's genes are matched to them by orthology.
Class: Metabolism > Carbohydrate metabolism

Galactose degradation, Leloir pathway, galactose => alpha-D-glucose-1P (module M00632, complete in this genome)
(1) D-Galactose <=> alpha-D-Galactose (R10619, EC 5.1.3.3). Catalysed by aldose 1-epimerase: GCM10017557_44870, GCM10017557_57360.
(2) alpha-D-Galactose => alpha-D-Galactose 1-phosphate. ATP + alpha-D-Galactose <=> ADP + alpha-D-Galactose 1-phosphate (R01092, EC 2.7.1.6). Catalysed by galactokinase: galK (GCM10017557_32590).
(3) alpha-D-Galactose 1-phosphate + UDP-glucose <=> UDP-alpha-D-galactose + D-Glucose 1-phosphate. UDP-glucose + alpha-D-Galactose 1-phosphate <=> D-Glucose 1-phosphate + UDP-alpha-D-galactose (R00955, EC 2.7.7.12). Catalysed by UDPglucose--hexose-1-phosphate uridylyltransferase: GCM10017557_32610.
(4) UDP-alpha-D-galactose <=> UDP-glucose. UDP-glucose <=> UDP-alpha-D-galactose (R00291, EC 5.1.3.2). Catalysed by UDP-glucose 4-epimerase: GCM10017557_11520, GCM10017557_32600, GCM10017557_47150, GCM10017557_50620, GCM10017557_81830.

Further reactions
- D-Galactonate => 2-Dehydro-3-deoxy-D-galactonate. D-Galactonate <=> 2-Dehydro-3-deoxy-D-galactonate + H2O (R03033, EC 4.2.1.6). Catalysed by galactonate dehydratase: GCM10017557_57420.
- D-Tagatose 6-phosphate <=> D-Tagatose 1,6-bisphosphate. D-Tagatose 6-phosphate + ATP <=> D-Tagatose 1,6-bisphosphate + ADP (R03236, EC 2.7.1.11). Catalysed by ATP-dependent phosphofructokinase / diphosphate-dependent phosphofructokinase: pfkA2 (GCM10017557_24890), pfkA1 (GCM10017557_60790), pfkA3 (GCM10017557_71980).
- D-Tagatose 1,6-bisphosphate <=> Glycerone phosphate + D-Glyceraldehyde 3-phosphate (R01069, EC 4.1.2.40). Catalysed by D-tagatose-1,6-bisphosphate aldolase subunit GatZ/KbaZ: GCM10017557_01990.
- D-Galactose <=> D-Tagatose (R13545, EC 5.3.1.4). Catalysed by L-arabinose isomerase: araA (GCM10017557_08380).
- Lactose => alpha-D-Glucose + D-Galactose. Lactose + H2O <=> alpha-D-Glucose + D-Galactose (R01678, EC 3.2.1.23). Catalysed by beta-galactosidase: GCM10017557_12620, GCM10017557_14560, lacZ (GCM10017557_16440).
- alpha-D-Glucose <=> alpha-D-Glucose 6-phosphate. ATP + alpha-D-Glucose <=> ADP + alpha-D-Glucose 6-phosphate (R01786, EC 2.7.1.2). Catalysed by glucokinase: GCM10017557_14820, GCM10017557_17820, GCM10017557_37760, glkA (GCM10017557_60720), GCM10017557_74910.
- Galactan => D-Galactose. Galactan + H2O <=> D-Galactose + Galactan (R01105, EC 3.2.1.23). Catalysed by beta-galactosidase: GCM10017557_12620, GCM10017557_14560, lacZ; beta-galactosidase: lacZ (GCM10017557_25810), GCM10017557_75520, GCM10017557_77440.
- alpha-D-Galactosyl-(1->3)-1D-myo-inositol <=> D-Galactose + myo-Inositol. alpha-D-Galactosyl-(1->3)-1D-myo-inositol + H2O <=> myo-Inositol + D-Galactose (R01194, EC 3.2.1.22). Catalysed by alpha-galactosidase: GCM10017557_10140; alpha-galactosidase: GCM10017557_01410, galA (GCM10017557_11310), GCM10017557_79790.
- Raffinose => Sucrose. Raffinose + H2O <=> D-Galactose + Sucrose (R01103, EC 3.2.1.22). Catalysed by alpha-galactosidase: GCM10017557_10140; alpha-galactosidase: GCM10017557_01410, galA, GCM10017557_79790.
- Sucrose => D-Glucose + D-Fructose. Sucrose + H2O <=> D-Fructose + D-Glucose (R00801, EC 3.2.1.20, 3.2.1.26). Catalysed by alpha-glucosidase: GCM10017557_03020, GCM10017557_59800, GCM10017557_69380, GCM10017557_79330, GCM10017557_79970; beta-fructofuranosidase: GCM10017557_06750.
- Raffinose => Melibiose. Raffinose + H2O <=> Melibiose + D-Fructose (R02410, EC 3.2.1.26). Catalysed by beta-fructofuranosidase: GCM10017557_06750.
- Melibiose => D-Galactose + D-Glucose. Melibiose + H2O <=> D-Galactose + D-Glucose (R01101, EC 3.2.1.22). Catalysed by alpha-galactosidase: GCM10017557_10140; alpha-galactosidase: GCM10017557_01410, galA, GCM10017557_79790.
- Stachyose => D-Galactose + Raffinose. Stachyose + H2O <=> Raffinose + D-Galactose (R03634, EC 3.2.1.22). Catalysed by alpha-galactosidase: GCM10017557_10140; alpha-galactosidase: GCM10017557_01410, galA, GCM10017557_79790.
- Stachyose => D-Gal alpha 1->6D-Gal alpha 1->6D-Glucose. Stachyose + H2O <=> D-Gal alpha 1->6D-Gal alpha 1->6D-Glucose + D-Fructose (R03635, EC 3.2.1.26). Catalysed by beta-fructofuranosidase: GCM10017557_06750.
- D-Gal alpha 1->6D-Gal alpha 1->6D-Glucose => Melibiose + D-Galactose. D-Gal alpha 1->6D-Gal alpha 1->6D-Glucose + H2O <=> D-Galactose + Melibiose (R05549, EC 3.2.1.22). Catalysed by alpha-galactosidase: GCM10017557_10140; alpha-galactosidase: GCM10017557_01410, galA, GCM10017557_79790.
- D-Glucose 1-phosphate <=> UDP-glucose. UTP + D-Glucose 1-phosphate <=> Diphosphate + UDP-glucose (R00289, EC 2.7.7.9). Catalysed by UTP--glucose-1-phosphate uridylyltransferase: GCM10017557_33060.
- D-Glucose 1-phosphate <=> alpha-D-Glucose 6-phosphate (R00959, EC 5.4.2.2). Catalysed by phosphoglucomutase: GCM10017557_80320.
- 3-beta-D-Galactosyl-sn-glycerol <=> Glycerol + D-Galactose. 3-beta-D-Galactosyl-sn-glycerol + H2O <=> D-Galactose + Glycerol (R01104, EC 3.2.1.22). Catalysed by alpha-galactosidase: GCM10017557_10140; alpha-galactosidase: GCM10017557_01410, galA, GCM10017557_79790.
- Epimelibiose <=> D-Mannose + D-Galactose. Epimelibiose + H2O <=> D-Mannose + D-Galactose (R01329, EC 3.2.1.22). Catalysed by alpha-galactosidase: GCM10017557_10140; alpha-galactosidase: GCM10017557_01410, galA, GCM10017557_79790.
- Melibiitol <=> D-Sorbitol + D-Galactose. Melibiitol + H2O <=> D-Sorbitol + D-Galactose (R02926, EC 3.2.1.22). Catalysed by alpha-galactosidase: GCM10017557_10140; alpha-galactosidase: GCM10017557_01410, galA, GCM10017557_79790.
- D-Galactosamine 6-phosphate => D-Tagatose 6-phosphate. D-Galactosamine 6-phosphate + H2O <=> D-Tagatose 6-phosphate + Ammonia (R08365, EC 3.5.99.-). Catalysed by D-galactosamine 6-phosphate deaminase/isomerase: agaS (GCM10017557_02000).

Compounds on the reference map, across all species
UDP-glucose; D-Glucose; UDP-alpha-D-galactose; D-Fructose 6-phosphate; Sucrose; D-Fructose; D-Glucose 1-phosphate; Glycerone phosphate; Glycerol; D-Glyceraldehyde 3-phosphate; D-Galactose; myo-Inositol; D-Mannose; Lactose; alpha-D-Glucose; alpha-D-Galactose 1-phosphate; Raffinose; D-Glyceraldehyde; alpha-D-Glucose 6-phosphate; D-Sorbitol; D-Tagatose; D-Galactonate; alpha-D-Galactose; D-Tagatose 6-phosphate; D-Galactose 6-phosphate; N-Acetyl-D-galactosamine; 2-Dehydro-3-deoxy-D-galactonate; alpha-D-Galactosyl-(1->3)-1D-myo-inositol; 2-Dehydro-3-deoxy-6-phospho-D-galactonate; Stachyose; Galactitol; D-Galactosamine; D-Galactono-1,5-lactone; D-Galactono-1,4-lactone; UDP-alpha-D-galactofuranose; D-Tagatose 1,6-bisphosphate; Lactose 6'-phosphate; Melibiitol; Epimelibiose; 3-beta-D-Galactosyl-sn-glycerol; Melibiose; D-Gal alpha 1->6D-Gal alpha 1->6D-Glucose; Galactan; Galactitol 1-phosphate; N-Acetyl-D-galactosamine 6-phosphate; D-Galactosamine 6-phosphate

Modules complete in this genome
- Galactose degradation, Leloir pathway, galactose => alpha-D-glucose-1P (M00632)
- UDP-Gal biosynthesis, Gal => UDP-Gal (M00554)

Related pathways
- Glycolysis / Gluconeogenesis; Pentose phosphate pathway; Pentose and glucuronate interconversions; Fructose and mannose metabolism; Amino sugar and nucleotide sugar metabolism
